Heme O biosynthesis in Pseudomonas prosekii

Class: Porphyrin-containing compound metabolism. Proteins placed by automatic annotation (unreviewed entries).

Sub-pathway: heme O from protoheme
Step 1 of 1: heme o synthase (EC 2.5.1.141). Genes: cyoE (CS078_00265, A0A2U2D4Q7), cyoE (CS078_10520, A0A3L8CRK9)
  heme b + (2E,6E)-farnesyl diphosphate + H2O = Fe(II)-heme o + diphosphate [RHEA:28070]
